Organism: Piptocephalis cylindrospora. Proteins placed by automatic annotation (unreviewed entries).

Sub-pathway: L-glutamate 5-semialdehyde from L-ornithine
Step 1 of 1: ornithine aminotransferase (EC 2.6.1.13). Genes: BJ684DRAFT_22055 (A0A4P9XY99)
  a 2-oxocarboxylate + L-ornithine = L-glutamate 5-semialdehyde + an L-alpha-amino acid [RHEA:13877]

Sub-pathway: L-proline from L-glutamate 5-semialdehyde
Step 1 of 1: pyrroline-5-carboxylate reductase (EC 1.5.1.2). Genes: BJ684DRAFT_6944 (A0A4V1IYR6)
  L-proline + NADP(+) = (S)-1-pyrroline-5-carboxylate + NADPH + 2 H(+) [RHEA:14109]

Pathway: L-proline biosynthesis (amino-acid biosynthesis) in Piptocephalis cylindrospora.
